1,6-anhydro-N-acetylmuramate degradation in Vibrio alginolyticus NBRC 15630 = ATCC 17749

Class: Amino-sugar metabolism. Proteins placed by automatic annotation (unreviewed entries).

Member: anhydro-N-acetylmuramic acid kinase (EC 2.7.1.170). Genes: anmK (N646_2697, A0A2I3CEZ7)
  1,6-anhydro-N-acetyl-beta-muramate + ATP + H2O = N-acetyl-D-muramate 6-phosphate + ADP + H(+) [RHEA:24952]
Member: N-acetylmuramic acid 6-phosphate etherase (EC 4.2.1.126). Genes: murQ (N646_2696, A0A2I3CET3), murQ (N646_3455, A0A2I3CN84)
  N-acetyl-D-muramate 6-phosphate + H2O = N-acetyl-D-glucosamine 6-phosphate + (R)-lactate [RHEA:26410]
